# Protein homeostasis > proteolysis > serine-type peptidase activities > S8-class protease (subtilisin) families > protease (SBT6.2)

Organism: Citrus clementina
Source: MapMan bin assignment (PLAZA 5.0)

Genes assigned to this bin (1):
- LOC18031627 (tripeptidyl-peptidase 2)

Identifier: 19.4.2.1.7
Parent bin: Protein homeostasis > proteolysis > serine-type peptidase activities > S8-class protease (subtilisin) families
